Pathway: Carbon fixation in photosynthetic organisms - Solidesulfovibrio carbinolicus
KEGG pathway dcb00710
Organism: Solidesulfovibrio carbinolicus (Prokaryotes > Bacteria > Thermodesulfobacteriota > Solidesulfovibrio)
Derived from the reference map by orthology, which does not show that the pathway is active here.
Class: Metabolism > Energy metabolism

Reductive pentose phosphate cycle (Calvin cycle) (module M00165, partly present)
1) CO2 + D-Ribulose 1,5-bisphosphate => 3-Phospho-D-glycerate. Reaction R00024. No gene is listed for this step.
2) 3-Phospho-D-glycerate => 3-Phospho-D-glyceroyl phosphate. ATP + 3-Phospho-D-glycerate <=> ADP + 3-Phospho-D-glyceroyl phosphate (R01512, EC 2.7.2.3). Catalysed by phosphoglycerate kinase: pgk (C3Y92_08375).
3) 3-Phospho-D-glyceroyl phosphate => D-Glyceraldehyde 3-phosphate. D-Glyceraldehyde 3-phosphate + Orthophosphate + NAD+ <=> 3-Phospho-D-glyceroyl phosphate + NADH + H+ (R01061, EC 1.2.1.12). Catalysed by glyceraldehyde 3-phosphate dehydrogenase (phosphorylating): gap (C3Y92_08895), gap (C3Y92_13175).
4) D-Glyceraldehyde 3-phosphate <=> Glycerone phosphate (R01015, EC 5.3.1.1). Catalysed by triosephosphate isomerase (TIM): C3Y92_08380.
5) D-Glyceraldehyde 3-phosphate + Glycerone phosphate => D-Fructose 1,6-bisphosphate. D-Fructose 1,6-bisphosphate <=> Glycerone phosphate + D-Glyceraldehyde 3-phosphate (R01068, EC 4.1.2.13). Catalysed by fructose-bisphosphate aldolase, class II: C3Y92_19605; fructose-bisphosphate aldolase, class I: C3Y92_01955, C3Y92_17365.
6) D-Fructose 1,6-bisphosphate => D-Fructose 6-phosphate. D-Fructose 1,6-bisphosphate + H2O <=> D-Fructose 6-phosphate + Orthophosphate (R00762, EC 3.1.3.11). Catalysed by fructose-1,6-bisphosphatase II: glpX (C3Y92_10090); fructose-1,6-bisphosphatase I: C3Y92_10370.
7) D-Fructose 6-phosphate + D-Glyceraldehyde 3-phosphate <=> D-Erythrose 4-phosphate + D-Xylulose 5-phosphate (R01067, EC 2.2.1.1). Catalysed by transketolase: tkt (C3Y92_10095), C3Y92_20365, C3Y92_20370, C3Y92_20405, C3Y92_20410.
8) D-Erythrose 4-phosphate + Glycerone phosphate => Sedoheptulose 1,7-bisphosphate. Sedoheptulose 1,7-bisphosphate <=> Glycerone phosphate + D-Erythrose 4-phosphate (R01829, EC 4.1.2.13). Catalysed by fructose-bisphosphate aldolase, class II: C3Y92_19605; fructose-bisphosphate aldolase, class I: C3Y92_01955, C3Y92_17365.
9) From the product of step 7: D-Erythrose 4-phosphate + D-Fructose 6-phosphate => Sedoheptulose 7-phosphate + D-Glyceraldehyde 3-phosphate. Sedoheptulose 7-phosphate + D-Glyceraldehyde 3-phosphate <=> D-Erythrose 4-phosphate + D-Fructose 6-phosphate (R08575, EC 2.2.1.2). Catalysed by transaldolase: C3Y92_19340.
10) From the product of step 8: Sedoheptulose 1,7-bisphosphate => Sedoheptulose 7-phosphate. Reaction R01845. No gene is listed for this step.
11) Sedoheptulose 7-phosphate + D-Glyceraldehyde 3-phosphate <=> D-Ribose 5-phosphate + D-Xylulose 5-phosphate (R01641, EC 2.2.1.1). Catalysed by transketolase: tkt, C3Y92_20365, C3Y92_20370, C3Y92_20405, C3Y92_20410.
12) D-Ribose 5-phosphate <=> D-Ribulose 5-phosphate (R01056, EC 5.3.1.6). Catalysed by ribose 5-phosphate isomerase A: C3Y92_19345; ribose 5-phosphate isomerase B: rpiB (C3Y92_10100).
13) From the product of step 11: D-Xylulose 5-phosphate => D-Ribulose 5-phosphate. D-Ribulose 5-phosphate <=> D-Xylulose 5-phosphate (R01529, EC 5.1.3.1). Catalysed by ribulose-phosphate 3-epimerase: rpe (C3Y92_03200).
14) D-Ribulose 5-phosphate => D-Ribulose 1,5-bisphosphate. Reaction R01523. No gene is listed for this step.

Further reactions
* Oxaloacetate => Phosphoenolpyruvate. ATP + Oxaloacetate <=> ADP + Phosphoenolpyruvate + CO2 (R00341, EC 4.1.1.49). Catalysed by phosphoenolpyruvate carboxykinase (ATP): C3Y92_12355.
* (S)-Malate <=> Pyruvate + CO2. (S)-Malate + NADP+ <=> Pyruvate + CO2 + NADPH + H+ (R00216, EC 1.1.1.40). Catalysed by malate dehydrogenase (oxaloacetate-decarboxylating)(NADP+): C3Y92_04735.
